L-tryptophan biosynthesis in Salinicoccus kekensis

Class: Amino-acid biosynthesis. Proteins placed by automatic annotation (unreviewed entries).

Sub-pathway: L-tryptophan from chorismate
Step 2 of 5: anthranilate phosphoribosyltransferase (EC 2.4.2.18). Genes: trpD (SAMN05878391_2200, A0A285UQV9)
  N-(5-phospho-beta-D-ribosyl)anthranilate + diphosphate = 5-phospho-alpha-D-ribose 1-diphosphate + anthranilate [RHEA:11768]
Step 3 of 5: phosphoribosylanthranilate isomerase (EC 5.3.1.24). Genes: trpF (SAMN05878391_2198, A0A285UV02)
  N-(5-phospho-beta-D-ribosyl)anthranilate = 1-(2-carboxyphenylamino)-1-deoxy-D-ribulose 5-phosphate [RHEA:21540]
Step 4 of 5: indole-3-glycerol-phosphate synthase (EC 4.1.1.48). Genes: trpC (SAMN05878391_2199, A0A285UQC5)
  1-(2-carboxyphenylamino)-1-deoxy-D-ribulose 5-phosphate + H(+) = (1S,2R)-1-C-(indol-3-yl)glycerol 3-phosphate + CO2 + H2O [RHEA:23476]
Step 5 of 5: tryptophan synthase (EC 4.2.1.20). Genes: trpA (SAMN05878391_2196, A0A285UQ88), trpB (SAMN05878391_2197, A0A285URQ9)
  (1S,2R)-1-C-(indol-3-yl)glycerol 3-phosphate + L-serine = D-glyceraldehyde 3-phosphate + L-tryptophan + H2O [RHEA:10532]
